DTTP biosynthesis in Pseudorhodoplanes sinuspersici

Class: Pyrimidine metabolism. Proteins placed by automatic annotation (unreviewed entries).

Member: thymidylate synthase (EC 2.1.1.45). Genes: thyA (CAK95_14590, A0A1W6ZSA5)
  dUMP + (6R)-5,10-methylene-5,6,7,8-tetrahydrofolate = 7,8-dihydrofolate + dTMP [RHEA:12104]
